Organism: Hyperthermus butylicus DSM 5456, genome GCF_000015145.1 (Crenarchaeota); 5 of 9 orthologous groups of one pathway present.

- NadA, Quinolinate synthase (COG0379; EC 2.5.1.72): HBUT_RS03545 (WP_228546762.1, 309 aa)
  iminosuccinate + dihydroxyacetone phosphate = quinolinate + phosphate + 2 H2O + H(+)
- NadC, Nicotinate-nucleotide pyrophosphorylase (COG0157; EC 2.4.2.19): HBUT_RS03540 (WP_228546761.1, 294 aa)
  nicotinate beta-D-ribonucleotide + CO2 + diphosphate = quinolinate + 5-phospho-alpha-D-ribose 1-diphosphate + 2 H(+)
- PncB, Nicotinate phosphoribosyltransferase (COG1488; EC 6.3.4.21): HBUT_RS05860 (WP_011822282.1, 393 aa)
  5-phospho-alpha-D-ribose 1-diphosphate + nicotinate + ATP + H2O = nicotinate beta-D-ribonucleotide + ADP + phosphate + diphosphate
- NadE, NAD+ synthase (COG0171; EC 6.3.1.5): HBUT_RS04890 (WP_011822098.1, 276 aa)
  deamido-NAD(+) + NH4(+) + ATP = AMP + diphosphate + NAD(+) + H(+)
- NadR, Nicotinamide mononucleotide adenylyltransferase (COG1056; EC 2.7.7.1): HBUT_RS06320 (WP_228546726.1, 197 aa), HBUT_RS08170 (WP_011822699.1, 173 aa)
  beta-nicotinamide D-ribonucleotide + ATP + H(+) = diphosphate + NAD(+)
Not found in this genome: NadB (COG0029), NadD (COG1057), PncC (COG1546), NadR3 (COG3172)

Pathway or system: NAD biosynthesis.
